Pyruvate oxidation in Methylovirgula ligni BW863

Genome GCF_004135935.1 (Alphaproteobacteria); 5 of 10 orthologous groups present.

- AcoB, Pyruvate/2-oxoglutarate/acetoin dehydrogenase complex, dehydrogenase (E1) component, beta subunit (COG0022; EC 1.2.4.1): CWB41_RS04255 (WP_115835424.1, 341 aa), CWB41_RS14285 (WP_115836303.1, 456 aa)
- AceF, Pyruvate/2-oxoglutarate dehydrogenase complex, dihydrolipoamide acyltransferase (E2) component (COG0508; EC 2.3.1.12): CWB41_RS04260 (WP_115835423.1, 374 aa), CWB41_RS06215 (WP_115835089.1, 404 aa), CWB41_RS14280 (WP_115836304.1, 439 aa), CWB41_RS14285 (WP_115836303.1, 456 aa)
- PorG, Pyruvate:ferredoxin oxidoreductase or related 2-oxoacid:ferredoxin oxidoreductase, gamma subunit (COG1014; EC 1.2.7.1): CWB41_RS07780 (WP_115834818.1, 1165 aa)
- AcoA, TPP-dependent pyruvate or acetoin dehydrogenase subunit alpha (COG1071; EC 1.2.4.1): CWB41_RS04250 (WP_115835528.1, 321 aa), CWB41_RS14290 (WP_115836302.1, 350 aa)
- PDC1, TPP-dependent 2-oxoacid decarboxylase, includes indolepyruvate decarboxylase (COG3961; EC 4.1.1.1): CWB41_RS13180 (WP_245411351.1, 603 aa)
Not found in this genome: PorA (COG0674), PorB (COG1013), PorD (COG1144), PflD (COG1882), AceE (COG2609)
